Teichoic acid biosynthesis in Paenibacillus baekrokdamisoli

Class: Cell wall biogenesis. Proteins placed by automatic annotation (unreviewed entries).

Member: N-acetylglucosaminyldiphosphoundecaprenol N-acetyl-beta-D-mannosaminyltransferase (EC 2.4.1.187). Genes: tagA (Back11_52320, A0A3G9IYA3)
  UDP-N-acetyl-alpha-D-mannosamine + N-acetyl-alpha-D-glucosaminyl-di-trans,octa-cis-undecaprenyl diphosphate = N-acetyl-beta-D-mannosaminyl-(1->4)-N-acetyl-alpha-D-glucosaminyl di-trans,octa-cis-undecaprenyl diphosphate + UDP + H(+) [RHEA:16053]
